Prephenate biosynthesis in Variovorax paradoxus

Class: Metabolic intermediate biosynthesis. Proteins placed by automatic annotation (unreviewed entries).

Sub-pathway: prephenate from chorismate
Step 1 of 1: chorismate mutase (EC 5.4.99.5); prephenate dehydratase (EC 4.2.1.51). Genes: pheA (VPARA_37880, A0A0H2MDU3)
  chorismate = prephenate [RHEA:13897]
  prephenate + H(+) = 3-phenylpyruvate + CO2 + H2O [RHEA:21648]

Not placed at a step:
Other members. Genes: VPARA_67900 (A0A0H2LUF4)
